AGORA2 Virgibacillus senegalensis SK 1: Beta-alanine metabolism
Organism: Virgibacillus senegalensis SK 1
4 reactions and 4 genes.

1. Aminobutyraldehyde Dehydrogenase (ABUTD), EC 1.2.1.-, 1.2.1.19, 1.2.1.3
   4-Aminobutanal + H2O + NAD+ → 4-Aminobutanoate + 2 H+ + NADH  (cytosol)
   Genes: BN1067_RS01045 or BN1067_RS08870 or BN1067_RS18060

2. 4-Aminobutyraldehyde:nad[c]+ oxidoreductase (ABUTR), EC 1.2.1.3
   4-Aminobutanal + H2O + NADP+ ⇌ 4-Aminobutanoate + 2 H+ + NADPH  (cytosol)
   Genes: BN1067_RS18060 or BN1067_RS08870 or BN1067_RS01045

3. Aspartate 1-Decarboxylase (ASP1DC), EC 4.1.1.11, 4.1.1.15
   L-aspartate + H+ → beta-alanine + CO2  (cytosol)
   Genes: BN1067_RS13805

4. Beta-Aminopropion Aldehyde:NAD+ Oxidoreductase (BAMPPALDOX)
   beta-Aminopropion aldehyde + H2O + NAD+ → beta-alanine + 2 H+ + NADH  (cytosol)
   Genes: BN1067_RS18060 or BN1067_RS01045 or BN1067_RS08870

Genes: BN1067_RS01045, BN1067_RS08870, BN1067_RS18060, BN1067_RS13805